EMBL GEMs Amphibacillus sediminis NBRC 103570: Inorganic Ion Transport and Metabolism
Organism: Amphibacillus sediminis NBRC 103570
25 reactions and 5 genes.
The model file names no subsystems; reactions are grouped by the subsystem or pathway that their identifiers have in BiGG, VMH, KEGG or MetaCyc, so a group may be only a fragment of its pathway.

reaction | equation | compartment | EC | gene rule | PMID
CAt6pp: Calcium / sodium antiporter (1:1) | Calcium [cytosol] + Sodium [periplasm] ⇌ Sodium [cytosol] + Calcium [periplasm] | several | - | - | -
CLt3_2pp: Chloride transport out via proton antiport (2:1) (periplasm) | H+ [cytosol] + 2 Chloride [periplasm] → 2 Chloride [cytosol] + H+ [periplasm] | several | - | - | -
FE2tpp: Iron (+2) transport in via permease (no H+) | Fe2+ [periplasm] → Fe2+ [cytosol] | several | - | WP_067839377.1 | -
FEENTERabcpp: Fe-enterobactin transport via ABC system (periplasm) | ATP [cytosol] + H2O [cytosol] + Fe-enterobactin [periplasm] → ADP [cytosol] + Fe-enterobactin [cytosol] + H+ [cytosol] + Phosphate [cytosol] | several | 3.6.3.34 | - | -
FEENTERR3: Fe-enterobactin reduction (Fe(III)-unloading) | 2 Fe-enterobactin + Reduced riboflavin → 2 Enterochelin + 2 Fe2+ + 2 H+ + Riboflavin | cytosol | - | - | -
FEENTERtex: Enterochelin transport (secretion periplasm) | Enterochelin [periplasm] + H+ [periplasm] → H+ [cytosol] + Enterochelin [extracellular space] | several | - | - | -
HG2abcpp: Mercury (Hg+2) ABC transporter (periplasm) | ATP [cytosol] + H2O [cytosol] + Hg2+ [cytosol] → ADP [cytosol] + H+ [cytosol] + Phosphate [cytosol] + Hg2+ [periplasm] | several | - | WP_067836322.1 | -
MG2uabcpp: Magnesium (Mg+2) ABC transporter (ubtake, periplasm) | ATP [cytosol] + H2O [cytosol] + Magnesium [periplasm] → ADP [cytosol] + H+ [cytosol] + Magnesium [cytosol] + Phosphate [cytosol] | several | 3.6.3.2 | WP_067840746.1 or WP_067842572.1 | -
MN2tpp: Manganese transport in via permease (no H+) | Mn2+ [periplasm] → Mn2+ [cytosol] | several | - | WP_067839377.1 | -
N2Otpp: Nitrious oxide transport (diffusion) | Nitrous oxide [periplasm] ⇌ Nitrous oxide [cytosol] | several | - | none (spontaneous) | -
NAt3pp: Sodium transport out via proton antiport (cytoplasm to periplasm) | Sodium [cytosol] + H+ [periplasm] → H+ [cytosol] + Sodium [periplasm] | several | - | WP_067843164.1 | -
NH4tpp: Ammonia reversible transport (periplasm) | Ammonium [periplasm] ⇌ Ammonium [cytosol] | several | - | none (spontaneous) | -
NI2abcpp: Nickle (Ni+2) ABC transporter (periplasm) | ATP [cytosol] + H2O [cytosol] + Nickel [cytosol] → ADP [cytosol] + H+ [cytosol] + Phosphate [cytosol] + Nickel [periplasm] | several | 3.6.3.24 | WP_067836322.1 | -
NO3t7pp: Nitrate transport in via nitrite antiport (periplasm) | Nitrite [cytosol] + Nitrate [periplasm] → Nitrate [cytosol] + Nitrite [periplasm] | several | - | - | -
NOtpp: NO transport (diffusion) | Nitric oxide [periplasm] ⇌ Nitric oxide [cytosol] | several | - | none (spontaneous) | -
O2tpp: O2 transport via diffusion (periplasm) | O2 [periplasm] ⇌ O2 [cytosol] | several | - | none (spontaneous) | -
SO4t2pp: Sulfate transport in via proton symport (periplasm to cytoplasm) | H+ [periplasm] + Sulfate [periplasm] → H+ [cytosol] + Sulfate [cytosol] | several | - | - | -
CD2abcpp: Cadmium (Cd+2) ABC transporter (periplasm) | ATP [cytosol] + Cadmium [cytosol] + H2O [cytosol] → ADP [cytosol] + H+ [cytosol] + Phosphate [cytosol] + Cadmium [periplasm] | several | 3.6.3.46 | WP_067836322.1 | -
CD2tpp: Cadmium (+2) transport in via permease (no H+) | Cadmium [periplasm] → Cadmium [cytosol] | several | - | WP_067839377.1 | -
COBALT2abcpp: Cobalt (Co+2) ABC transporter (periplasm) | ATP [cytosol] + Co2+ [cytosol] + H2O [cytosol] → ADP [cytosol] + H+ [cytosol] + Phosphate [cytosol] + Co2+ [periplasm] | several | - | WP_067836322.1 | -
COBALT2tpp: Cobalt transport in via permease (no H+) | Co2+ [periplasm] → Co2+ [cytosol] | several | - | WP_067839377.1 | -
CU2abcpp: Copper (Cu+2) ABC transporter (periplasm) | ATP [cytosol] + Cu2+ [cytosol] + H2O [cytosol] → ADP [cytosol] + H+ [cytosol] + Phosphate [cytosol] + Cu2+ [periplasm] | several | 3.6.3.4 | WP_067836322.1 | -
CU2tpp: Copper transport in via permease (no H+) | Cu2+ [periplasm] → Cu2+ [cytosol] | several | - | WP_067839377.1 | -
ZN2abcpp: Zinc (Zn+2) ABC transporter, efflux (periplasm) | ATP [cytosol] + H2O [cytosol] + Zinc [cytosol] → ADP [cytosol] + H+ [cytosol] + Phosphate [cytosol] + Zinc [periplasm] | several | 3.6.3.5 | WP_067836322.1 | -
ZN2tpp: Zinc transport in via permease (no H+) | Zinc [periplasm] → Zinc [cytosol] | several | - | WP_067839377.1 | -